Purine metabolism in Deinococcus misasensis DSM 22328
Subsystem of EMBL GEMs Deinococcus misasensis DSM 22328, a genome-scale metabolic model of Deinococcus misasensis DSM 22328. It holds 3 reactions and 3 genes.
The model file names no subsystems; reactions are grouped by the subsystem or pathway that their identifiers have in BiGG, VMH, KEGG or MetaCyc, so a group may be only a fragment of its pathway.

- ATP + Deoxyadenosine => ADP + DAMP + H+ in the cytosol. Deoxyadenosine kinase (EC 2.7.1.76), encoded by WP_034346294.1.
- ATP + Deoxyguanosine => ADP + DGMP + H+ in the cytosol. Deoxyguanosine kinase (EC 2.7.1.113, 2.7.1.145, 2.7.1.74), encoded by WP_034346298.1.
- ATP + IDP => ADP + ITP in the cytosol. Nucleoside diphosphate kinase  ATPIDP (EC 2.7.4.6), encoded by WP_034344622.1.

Genes: WP_034346294.1, WP_034346298.1, WP_034344622.1